MapMan bin: Lipid metabolism > lipid degradation > sphingolipid degradation
Species: Oryza alta
Database: MapMan bin assignment (PLAZA 5.0)
Identifier: 5.7.5
Parent bin: Lipid metabolism > lipid degradation
Child terms with annotated genes: Lipid metabolism > lipid degradation > sphingolipid degradation > glucosylceramidase (GCD) (9); Lipid metabolism > lipid degradation > sphingolipid degradation > ceramidase activities (7); Lipid metabolism > lipid degradation > sphingolipid degradation > sphingosine kinase (4); Lipid metabolism > lipid degradation > sphingolipid degradation > sphingosine-1-phosphate lyase (2)

Lipid metabolism > lipid degradation > sphingolipid degradation > glucosylceramidase (GCD) (9):
GWHGAZTO008970 GWHGAZTO011092 GWHGAZTO043546 GWHGAZTO046392 GWHGAZTO046393 GWHGAZTO061318 GWHGAZTO063028 GWHGAZTO091106 GWHGAZTO093320

Lipid metabolism > lipid degradation > sphingolipid degradation > ceramidase activities (7):
GWHGAZTO056270, GWHGAZTO003928, GWHGAZTO053818, GWHGAZTO026142, GWHGAZTO003927, GWHGAZTO076087, GWHGAZTO040670

Lipid metabolism > lipid degradation > sphingolipid degradation > sphingosine kinase (4):
- GWHGAZTO005380
- GWHGAZTO044571
- GWHGAZTO057717
- GWHGAZTO092078

Lipid metabolism > lipid degradation > sphingolipid degradation > sphingosine-1-phosphate lyase (2):
GWHGAZTO041630, GWHGAZTO052900
